Pathway: Propanoate metabolism - Corynebacterium stationis
KEGG pathway csta00640
Organism: Corynebacterium stationis (Prokaryotes > Bacteria > Actinomycetota > Corynebacterium)
Genes are placed on KEGG's reference pathway by orthology. The organism may not use every step.
Class: Metabolism > Carbohydrate metabolism

Reactions:
- Propenoyl-CoA <=> 3-Hydroxypropionyl-CoA. 3-Hydroxypropionyl-CoA <=> Propenoyl-CoA + H2O (R03045, EC 4.2.1.17). Catalysed by enoyl-CoA hydratase: CSTAT_03705.
- 3-Oxopropanoate => Acetyl-CoA. 3-Oxopropanoate + CoA + NAD+ <=> Acetyl-CoA + CO2 + NADH + H+ (R00705, EC 1.2.1.18, 1.2.1.27). Catalysed by malonate-semialdehyde dehydrogenase (acetylating) / methylmalonate-semialdehyde dehydrogenase: CSTAT_03385.
- 3-Oxopropanoate => Acetyl-CoA. 3-Oxopropanoate + CoA + NADP+ <=> Acetyl-CoA + CO2 + NADPH + H+ (R00706, EC 1.2.1.18). Catalysed by malonate-semialdehyde dehydrogenase (acetylating) / methylmalonate-semialdehyde dehydrogenase: CSTAT_03385.
- Propanoyl-CoA => (S)-Methylmalonyl-CoA. ATP + Propanoyl-CoA + HCO3- <=> ADP + Orthophosphate + (S)-Methylmalonyl-CoA (R01859, EC 6.4.1.3). Catalysed by acetyl-CoA/propionyl-CoA/long-chain acyl-CoA carboxylase, biotin carboxylase, biotin carboxyl carrier protein: CSTAT_12255, CSTAT_03080; propionyl-CoA/long-chain acyl-CoA carboxylase carboxyl transferase subunit: CSTAT_03140, CSTAT_03145; acyl-CoA carboxylase epsilon subunit: CSTAT_03135.
- Oxaloacetate + Propanoyl-CoA <=> 2-Methylcitrate. 2-Methylcitrate + CoA <=> Propanoyl-CoA + Oxaloacetate + H2O (R00931, EC 2.3.3.5). Catalysed by 2-methylcitrate synthase: CSTAT_03065.
- 2-Methylcitrate => (Z)-But-2-ene-1,2,3-tricarboxylate. 2-Methylcitrate <=> (Z)-But-2-ene-1,2,3-tricarboxylate + H2O (R04424, EC 4.2.1.79). Catalysed by 2-methylcitrate dehydratase: CSTAT_03055.
- 2-Methyl-trans-aconitate <=> (Z)-But-2-ene-1,2,3-tricarboxylate (R11264, EC 5.3.3.-). Catalysed by 2-methylaconitate isomerase: CSTAT_02105.
- (2S,3R)-3-Hydroxybutane-1,2,3-tricarboxylate <=> Succinate. (2S,3R)-3-Hydroxybutane-1,2,3-tricarboxylate <=> Pyruvate + Succinate (R00409, EC 4.1.3.30). Catalysed by methylisocitrate lyase: CSTAT_03060.
- Propanoyl phosphate <=> Propanoyl-CoA. Propanoyl-CoA + Orthophosphate <=> Propanoyl phosphate + CoA (R00921, EC 2.3.1.8). Catalysed by phosphate acetyltransferase: CSTAT_11690.
- Enzyme N6-(dihydrolipoyl)lysine => Enzyme N6-(lipoyl)lysine. Enzyme N6-(dihydrolipoyl)lysine + NAD+ <=> Enzyme N6-(lipoyl)lysine + NADH + H+ (R07618, EC 1.8.1.4). Catalysed by dihydrolipoyl dehydrogenase: CSTAT_01800.
- Propanoate <=> Propanoyl phosphate. ATP + Propanoate <=> ADP + Propanoyl phosphate (R01353, EC 2.7.2.1). Catalysed by acetate kinase: CSTAT_11685.
- beta-Alanine <=> 3-Oxopropanoate. beta-Alanine + 2-Oxoglutarate <=> 3-Oxopropanoate + L-Glutamate (R00908, EC 2.6.1.19). Catalysed by 4-aminobutyrate aminotransferase / (S)-3-amino-2-methylpropionate transaminase / 5-aminovalerate transaminase: CSTAT_03615.
- Acetyl-CoA => Malonyl-CoA. ATP + Acetyl-CoA + HCO3- <=> ADP + Orthophosphate + Malonyl-CoA (R00742, EC 6.4.1.2). Catalysed by acetyl-CoA/propionyl-CoA/long-chain acyl-CoA carboxylase, biotin carboxylase, biotin carboxyl carrier protein: CSTAT_12255, CSTAT_03080.
- (S)-Methylmalonate semialdehyde => Propanoyl-CoA. (S)-Methylmalonate semialdehyde + CoA + NAD+ <=> Propanoyl-CoA + CO2 + NADH + H+ (R00935, EC 1.2.1.27). Catalysed by malonate-semialdehyde dehydrogenase (acetylating) / methylmalonate-semialdehyde dehydrogenase: CSTAT_03385.
- Succinate <=> Succinyl-CoA. ATP + Succinate + CoA <=> ADP + Orthophosphate + Succinyl-CoA (R00405, EC 6.2.1.5). Catalysed by succinyl-CoA synthetase alpha subunit: CSTAT_00120; succinyl-CoA synthetase beta subunit: CSTAT_00115.
- 2-Hydroxybutanoic acid <=> 2-Oxobutanoate. 2-Hydroxybutanoic acid + NAD+ <=> 2-Oxobutanoate + NADH + H+ (R01000, EC 1.1.1.27). Catalysed by L-lactate dehydrogenase: ldh (CSTAT_12330).

Modules complete in this genome:
- Methylcitrate cycle (M00982)
